Glutamine, glutamate, aspartate, asparagine metabolism in Amborella trichopoda

Organism: Amborella trichopoda. PlantSEED functional roles with their genes and reactions; genes were assigned by protein similarity to curated Arabidopsis enzymes.

Pyruvate,phosphate dikinase (EC 2.7.9.1)
  genes: evm_27.model.AmTr_v1.0_scaffold00025.163
  ATP + Phosphate + Pyruvate <=> PPi + AMP + Phosphoenolpyruvate + H+
Phosphoenolpyruvate carboxylase (EC 4.1.1.31)
  genes: evm_27.model.AmTr_v1.0_scaffold00024.351, evm_27.model.AmTr_v1.0_scaffold00021.28
  Phosphoenolpyruvate + H2CO3 => Phosphate + Oxaloacetate
Citrate synthase (si) (EC 2.3.3.1)
  genes: evm_27.model.AmTr_v1.0_scaffold00162.24, evm_27.model.AmTr_v1.0_scaffold00025.359, evm_27.model.AmTr_v1.0_scaffold00131.19, evm_27.model.AmTr_v1.0_scaffold00025.54
  CoA + H+ + Citrate <=> H2O + Acetyl-CoA + Oxaloacetate
Aspartate aminotransferase (EC 2.6.1.1)
  genes: evm_27.model.AmTr_v1.0_scaffold00170.12, evm_27.model.AmTr_v1.0_scaffold00109.53, evm_27.model.AmTr_v1.0_scaffold00026.21, evm_27.model.AmTr_v1.0_scaffold00010.205
  2-Oxoglutarate + L-Tyrosine <=> L-Glutamate + p-hydroxyphenylpyruvate
  2-Oxoglutarate + L-Phenylalanine <=> L-Glutamate + Phenylpyruvate
  2-Oxoglutarate + L-Aspartate <=> L-Glutamate + Oxaloacetate
Glutamate synthase [NADH] (EC 1.4.1.14)
  genes: evm_27.model.AmTr_v1.0_scaffold00021.277
  NAD + 2 L-Glutamate <=> NADH + 2-Oxoglutarate + L-Glutamine + H+
Asparagine synthetase [glutamine-hydrolyzing] (EC 6.3.5.4)
  genes: evm_27.model.AmTr_v1.0_scaffold00060.105, evm_27.model.AmTr_v1.0_scaffold00007.86
  H2O + ATP + L-Aspartate + L-Glutamine <=> PPi + AMP + L-Glutamate + H+ + L-Asparagine
NADP-specific glutamate dehydrogenase (EC 1.4.1.4)
  genes: evm_27.model.AmTr_v1.0_scaffold00036.154
  H2O + NADP + L-Glutamate <=> NADPH + NH3 + 2-Oxoglutarate + H+
Ornithine aminotransferase (EC 2.6.1.13)
  genes: evm_27.model.AmTr_v1.0_scaffold00092.75
  2-Oxoglutarate + Ornithine <=> L-Glutamate + L-Glutamate5-semialdehyde
Glutamine synthetase type II, eukaryotic (EC 6.3.1.2)
  genes: evm_27.model.AmTr_v1.0_scaffold00060.55, evm_27.model.AmTr_v1.0_scaffold00060.52, evm_27.model.AmTr_v1.0_scaffold00006.116, evm_27.model.AmTr_v1.0_scaffold00025.110
  ATP + NH3 + L-Glutamate <=> ADP + Phosphate + L-Glutamine + H+
Arginase (EC 3.5.3.1)
  genes: evm_27.model.AmTr_v1.0_scaffold00002.256
  H2O + L-Arginine => Ornithine + Urea
Aconitate hydratase (EC 4.2.1.3)
  genes: evm_27.model.AmTr_v1.0_scaffold00001.143, evm_27.model.AmTr_v1.0_scaffold00115.1
  D-threo-Isocitric acid <=> H2O + cis-Aconitate
  Citrate <=> H2O + cis-Aconitate
L-3-cyanoalanine synthase (EC 4.4.1.9)
  genes: evm_27.model.AmTr_v1.0_scaffold00009.157
  L-Cysteine + HCN => H+ + H2S + L-3-Cyanoalanine
Cyanoalanine nitrilase (EC 3.5.5.4)
  genes: evm_27.model.AmTr_v1.0_scaffold00030.227, evm_27.model.AmTr_v1.0_scaffold00030.224, evm_27.model.AmTr_v1.0_scaffold00114.68
  2 H2O + L-3-Cyanoalanine <=> NH3 + L-Aspartate
Isocitrate dehydrogenase [NADP] (EC 1.1.1.42)
  genes: evm_27.model.AmTr_v1.0_scaffold00071.147, evm_27.model.AmTr_v1.0_scaffold00085.112
  NADP + D-threo-Isocitric acid <=> NADPH + CO2 + 2-Oxoglutarate
Ferredoxin-dependent glutamate synthase (EC 1.4.7.1)
  genes: evm_27.model.AmTr_v1.0_scaffold00063.73
  2 L-Glutamate + 2 Oxidized-ferredoxins <=> 2-Oxoglutarate + L-Glutamine + 2 H+ + 2 Reduced-ferredoxins
3-cyanoalanine hydratase (4.2.1.65)
  genes: evm_27.model.AmTr_v1.0_scaffold00030.227, evm_27.model.AmTr_v1.0_scaffold00030.224, evm_27.model.AmTr_v1.0_scaffold00114.68
  L-Asparagine <=> H2O + L-3-Cyanoalanine

Class: Amino acids

MetaCyc pathways covered: L-arginine degradation I (arginase pathway); L-asparagine biosynthesis I; L-aspartate biosynthesis; cyanide detoxification I; L-glutamate biosynthesis IV; L-glutamate biosynthesis III; L-glutamate biosynthesis V; L-glutamine biosynthesis III